# C5-Branched dibasic acid metabolism - Chryseobacterium daecheongense
KEGG pathway cdae00660
Organism: Chryseobacterium daecheongense (Prokaryotes > Bacteria > Bacteroidota > Chryseobacterium)
Derived from the reference map by orthology, which does not show that the pathway is active here.
Class: Metabolism > Carbohydrate metabolism

## Isoleucine biosynthesis, pyruvate => 2-oxobutanoate (module M00535, partly present)
Step 1: Pyruvate => (R)-2-Methylmalate. Reaction R07399. No gene is listed for this step.
Step 2: (R)-2-Methylmalate <=> 2-Methylmaleate. (R)-2-Methylmalate <=> 2-Methylmaleate + H2O (R03896, EC 4.2.1.35). Catalysed by 3-isopropylmalate/(R)-2-methylmalate dehydratase large subunit: leuC (MUU74_13890); 3-isopropylmalate/(R)-2-methylmalate dehydratase small subunit: leuD (MUU74_13885).
Step 3: 2-Methylmaleate <=> D-erythro-3-Methylmalate. 2-Methylmaleate + H2O <=> D-erythro-3-Methylmalate (R03898, EC 4.2.1.35). Catalysed by 3-isopropylmalate/(R)-2-methylmalate dehydratase large subunit: leuC; 3-isopropylmalate/(R)-2-methylmalate dehydratase small subunit: leuD.
Step 4: D-erythro-3-Methylmalate <=> 2-Oxobutanoate. 2-Oxobutanoate + CO2 + NADH + H+ <=> D-erythro-3-Methylmalate + NAD+ (R00994, EC 1.1.1.85). Catalysed by 3-isopropylmalate dehydrogenase: leuB (MUU74_13880).

## Further reactions
* Pyruvate => (S)-2-Acetolactate. (S)-2-Acetolactate + CO2 <=> 2 Pyruvate (R00226, EC 2.2.1.6). Catalysed by acetolactate synthase I/II/III large subunit: ilvB (MUU74_16790); acetolactate synthase I/III small subunit: MUU74_16785.
* Itaconate <=> Itaconyl-CoA. ATP + Itaconate + CoA <=> ADP + Orthophosphate + Itaconyl-CoA (R02404, EC 6.2.1.5). Catalysed by succinyl-CoA synthetase alpha subunit: sucD (MUU74_09560); succinyl-CoA synthetase beta subunit: sucC (MUU74_08305).
